Pathway: Phosphotransferase system (PTS) - Propionibacterium freudenreichii subsp. shermanii CIRM-BIA1
KEGG pathway pfr02060
Organism: Propionibacterium freudenreichii subsp. shermanii CIRM-BIA1 (Prokaryotes > Bacteria > Actinomycetota > Propionibacterium)
Derived from the reference map by orthology, which does not show that the pathway is active here.
Class: Environmental Information Processing > Membrane transport

Interactions and regulation (reference wiring, genes placed by orthology)
  Key: -> activation, -| inhibition, => induced expression, =| repressed expression, --- binding, -+- dissociation, ..> indirect effect, -/- lost interaction, ... state change.
  CE1826 -> PFREUD_19480 [ptsH] (phosphorylation)
  PFREUD_19480 [ptsH] -> ptsG_ptsM; PFREUD_21490 [celC]; PFREUD_10820 [manXa] (phosphorylation)
  PFREUD_10820 [manXa] is linked to D-Mannose 6-phosphate (relation type not given)
  ptsG_ptsM is linked to Arbutin 6-phosphate/Salicin 6-phosphate (relation type not given)
  PFREUD_21490 [celC] is linked to N,N'-Diacetylchitobiose 6'-phosphate/6-Phospho-beta-D-glucosyl-(1,4)-D-glucose (relation type not given)
  CE1826 -> pptE/PFREUD_19480 [ptsH] (phosphorylation)
  D-Mannose is linked to PFREUD_10820 [manXa] (relation type not given)
  Arbutin/Salicin is linked to ptsG_ptsM (relation type not given)
  Cellobiose/Chitobiose is linked to PFREUD_21490 [celC] (relation type not given)

Genes
  CE1826 (PFREUD_19470): PTS enzyme I [K08483; EC 2.7.3.9]
  PFREUD_19480: Phosphocarrier, HPr family [K02784]
  ptsG_ptsM (PFREUD_01380): PTS system mannose-specific EIIBCA component (EIIBCA-Man) (EII-Man/EIII-Man) [K02757; EC 2.7.1.-]
  PFREUD_21490: Hypothetical protein [K02759; EC 2.7.1.196, 2.7.1.205]
  PFREUD_10820: PTS system, mannose/fructose/sorbose family, IIA component subfamily [K02793; EC 2.7.1.191]
  pptE (PFREUD_08000): phosphoenolpyruvate-protein phosphoryltransferase PptE [K23993; EC 2.7.3.9, 2.7.1.202]
